A KEGG organism pathway
Organism: Lactobacillus amylolyticus (Prokaryotes > Bacteria > Bacilli > Lactobacillus)
Derived from the reference map by orthology, which does not show that the pathway is active here.

Reactions
- 3'-Phosphoadenylyl sulfate => Adenylyl sulfate. 3'-Phosphoadenylyl sulfate + H2O <=> Adenylyl sulfate + Orthophosphate (R00508, EC 3.1.3.7). Catalysed by bifunctional oligoribonuclease and PAP phosphatase NrnA: B1745_01815.
- L-Homoserine => O-Succinyl-L-homoserine. Succinyl-CoA + L-Homoserine <=> CoA + O-Succinyl-L-homoserine (R01777, EC 2.3.1.46). Catalysed by homoserine O-succinyltransferase/O-acetyltransferase: B1745_07665.

Name of this pathway: Sulfur metabolism - Lactobacillus amylolyticus
KEGG pathway lamy00920
Class: Metabolism > Energy metabolism

Sulfur is an essential element for life and the metabolism of organic sulfur compounds plays an important role in the global sulfur cycle. Sulfur occurs in various oxidation states ranging from +6 in sulfate to -2 in sulfide (H2S). Sulfate reduction can occur in both an energy consuming assimilatory pathway and an energy producing dissimilatory pathway. The assimilatory pathway, which is found in a wide range of organisms, produces reduced sulfur compounds for the biosynthesis of S-containing amino acids and does not lead to direct excretion of sulfide. In the dissimilatory pathway, which is restricted to obligatory anaerobic bacterial and archaeal lineages, sulfate (or sulfur) is the terminal electron acceptor of the respiratory chain producing large quantities of inorganic sulfide. Both pathways start from the activation of sulfate by reaction with ATP to form adenylyl sulfate (APS). In the assimilatory pathway APS is converted to 3'-phosphoadenylyl sulfate (PAPS) and then reduced to sulfite, and sulfite is further reduced to sulfide by the assimilatory sulfite reductase. In the dissimilatory pathway APS is directly reduced to sulfite, and sulfite is further reduced to sulfide by the dissimilatory sulfite reductase. The capacity for oxidation of sulfur is quite widespread among bacteria and archaea, comprising phototrophs and chemolithoautotrophs. The SOX (sulfur-oxidation) system is a well-known sulfur oxidation pathway and is found in both photosynthetic and non-photosynthetic sulfur-oxidizing bacteria. Green sulfur bacteria and purple sulfur bacteria carry out anoxygenic photosynthesis with reduced sulfur compounds such as sulfide and elemental sulfur, as well as thiosulfate (in some species with the SOX system), as the electron donor for photoautotrophic growth. In some chemolithoautotrophic sulfur oxidizers (such as Thiobacillus denitrificans), it has been suggested that dissimilatory sulfur reduction enzymes operate in the reverse direction, forming a sulfur oxidation pathway from sulfite to APS and then to sulfate.
